A KEGG organism pathway
Organism: Pseudomonas agarici (Prokaryotes > Bacteria > other Gammaproteobacteria > Pseudomonas)
Genes are placed on KEGG's reference pathway by orthology. The organism may not use every step.
Only part of this genome's gene assignments is listed here.

## Reactions
(Indol-3-yl)acetamide => Indole-3-acetate. (Indol-3-yl)acetamide + H2O <=> Indole-3-acetate + Ammonia (R03096, EC 3.5.1.4). Catalysed by amidase: AWM79_04500.
2-Oxoadipate => Glutaryl-CoA. 2-Oxoadipate + CoA + NAD+ <=> Glutaryl-CoA + CO2 + NADH + H+ (R01933, EC 1.2.1.-). Catalysed by dihydrolipoyl dehydrogenase: AWM79_14615.
Crotonoyl-CoA => (S)-3-Hydroxybutanoyl-CoA. (S)-3-Hydroxybutanoyl-CoA <=> Crotonoyl-CoA + H2O (R03026, EC 4.2.1.17). Catalysed by 3-hydroxyacyl-CoA dehydrogenase / enoyl-CoA hydratase / 3-hydroxybutyryl-CoA epimerase / enoyl-CoA isomerase: fadB (AWM79_22355).
(S)-3-Hydroxybutanoyl-CoA => Acetoacetyl-CoA. (S)-3-Hydroxybutanoyl-CoA + NAD+ <=> Acetoacetyl-CoA + NADH + H+ (R01975, EC 1.1.1.35). Catalysed by 3-hydroxyacyl-CoA dehydrogenase / enoyl-CoA hydratase / 3-hydroxybutyryl-CoA epimerase / enoyl-CoA isomerase: fadB.
Acetoacetyl-CoA => Acetyl-CoA. 2 Acetyl-CoA <=> CoA + Acetoacetyl-CoA (R00238, EC 2.3.1.9). Catalysed by acetyl-CoA C-acetyltransferase: AWM79_05275, AWM79_19135.

The pathway described above: Tryptophan metabolism - Pseudomonas agarici
KEGG pathway pagb00380
Class: Metabolism > Amino acid metabolism
